DTTP biosynthesis in Prauserella muralis

Class: Pyrimidine metabolism. Proteins placed by automatic annotation (unreviewed entries).

Member: thymidylate synthase (EC 2.1.1.45). Genes: thyA (BAY60_01270, A0A2V4BAE0)
  dUMP + (6R)-5,10-methylene-5,6,7,8-tetrahydrofolate = 7,8-dihydrofolate + dTMP [RHEA:12104]
Member: thymidylate synthase (FAD) (EC 2.1.1.148). Genes: thyX (BAY60_16745, A0A2V4B1A6)
  dUMP + (6R)-5,10-methylene-5,6,7,8-tetrahydrofolate + NADPH + H(+) = dTMP + (6S)-5,6,7,8-tetrahydrofolate + NADP(+) [RHEA:29043]
